One subsystem of EMBL GEMs Photobacterium halotolerans DSM 18316, a genome-scale metabolic model of Photobacterium halotolerans DSM 18316: 5 reactions and 2 genes.
The model file names no subsystems; reactions are grouped by the subsystem or pathway that their identifiers have in BiGG, VMH, KEGG or MetaCyc, so a group may be only a fragment of its pathway.

- ATP + Deamino-NAD+ + L-Glutamine + H2O -> AMP + L-Glutamate + H+ + NAD+ + Diphosphate in the cytosol. Nicotinate-mononucleotide adenylyltransferase (EC 6.3.5.1), encoded by WP_027251308.1.
- H2O + NMN -> Phosphate + N Ribosylnicotinamide C11H15N2O5 in the cytosol. Nicotinamide ribonucleotide phosphohydrolase (EC 3.1.3.5), encoded by WP_027252628.1.
- Phosphate + N Ribosylnicotinamide C11H15N2O5 <-> H+ + Nicotinamide + Alpha-D-Ribose 1-phosphate in the cytosol. Purine nucleoside phosphorylase (EC 2.4.2.1), no gene assigned.
- ATP + Nicotinate D-ribonucleoside -> ADP + H+ + Nicotinate D-ribonucleotide in the cytosol. Nicotinate D-ribonucleotide synthase (ATP) (EC 2.7.1.173), encoded by WP_027252628.1.
- H2O + Nicotinate D-ribonucleotide -> Phosphate + Nicotinate D-ribonucleoside in the cytosol. 5'-nucleotidase (EC 3.1.3.5), no gene assigned.

Genes: WP_027251308.1, WP_027252628.1

Subsystem: NAD Metabolism